# Protein export - Shinella oryzae
KEGG pathway soj03060
Organism: Shinella oryzae (Prokaryotes > Bacteria > Alphaproteobacteria > Shinella)
Genes are placed on KEGG's reference pathway by orthology. The organism may not use every step.
Only part of this genome's gene assignments is listed here.
Class: Genetic Information Processing > Folding, sorting and degradation

The protein export is the active transport of proteins from the cytoplasm to the exterior of the cell, or to the periplasmic compartment in Gram-negative bacteria. The sec dependent pathway is the general protein export system that transports newly synthesized proteins into or across the cell membrane. The translocation channel is formed from a conserved trimeric membrane protein complex, called the Sec61/SecY complex. The twin-arginine translocation (Tat) pathway is another protein transport system that transports folded proteins in bacteria, archaea, and chloroplasts. Many Tat systems comprise three functionally different membrane proteins, TatA, TatB, and TatC, but TatA and TatE seem to have overlapping functions, with TatA having by far the more important role.

Genes:
  ffs (K6301_01205): signal recognition particle 4.5S RNA [K01983]
  secA (K6301_13475): preprotein translocase subunit SecA [K03070; EC 7.4.2.8]
  secB (K6301_14930): protein-export chaperone SecB [K03071]
  secE (K6301_05865): preprotein translocase subunit SecE [K03073]
  secG (K6301_07380): preprotein translocase subunit SecG [K03075]
  secY (K6301_06035): preprotein translocase subunit SecY [K03076]
  K6301_20865: hypothetical protein [K03076]
  lepB (K6301_04390): signal peptidase I [K03100; EC 3.4.21.89]
  lepB (K6301_10400): signal peptidase I [K03100; EC 3.4.21.89]
  lspA (K6301_00100): signal peptidase II [K03101; EC 3.4.23.36]
  ffh (K6301_13895): signal recognition particle protein [K03106; EC 3.6.5.4]
  ftsY (K6301_13875): signal recognition particle-docking protein FtsY [K03110]
  K6301_06260: twin-arginine translocase TatA/TatE family subunit [K03116]
  tatB (K6301_06265): Sec-independent protein translocase protein TatB [K03117]
  tatC (K6301_06270): twin-arginine translocase subunit TatC [K03118]
  yajC (K6301_06305): preprotein translocase subunit YajC [K03210]
  yidC (K6301_00590): membrane protein insertase YidC [K03217]
  secD (K6301_05295): protein translocase subunit SecD [K12257]
  secD (K6301_06310): protein translocase subunit SecD [K12257]
